1,6-anhydro-N-acetylmuramate degradation in Thermomicrobium roseum DSM 5159

Class: Amino-sugar metabolism. Proteins placed by automatic annotation (unreviewed entries).

Member: anhydro-N-acetylmuramic acid kinase (EC 2.7.1.170). Genes: anmK (trd_A0709, B9L4J5)
  1,6-anhydro-N-acetyl-beta-muramate + ATP + H2O = N-acetyl-D-muramate 6-phosphate + ADP + H(+) [RHEA:24952]
